One subsystem of Oribacterium_sp._NK2B42_[OrispNK2B42_FD]-draft (thh32/MiMiC2), a genome-scale metabolic model of Oribacterium sp. NK2B42: 28 reactions and 3 genes.

1. Ethanol:NAD+ oxidoreductase, EC 1.1.1.1
   NAD + Ethanol <-> H+ + NADH + Acetaldehyde  (cytosol)
   Genes: scaffold00024_26305_25106

2. Glycerol:NAD+ oxidoreductase, EC 1.1.1.1
   NAD + Glycerol <-> H+ + NADH + D-Glyceraldehyde  (cytosol)
   Genes: scaffold00024_26305_25106

3. Retinol:NAD+ oxidoreductase, EC 1.1.1.1
   NAD + Retinol <-> H+ + NADH + Retinal  (cytosol)
   Genes: scaffold00024_26305_25106

4. Propane-1,3-diol:NAD+ 1-oxidoreductase, EC 1.1.1.202
   H+ + NADH + Propanal <-> NAD + Optal  (cytosol)
   Genes: scaffold00006_28590_29630 or scaffold00024_26305_25106

5. Tyramine:oxygen oxidoreductase(deaminating)(flavin-containing), EC 1.4.3.21
   H2O + O2 + Tyramine -> NH3 + H2O2 + 4-Hydroxyphenylacetaldehyde  (cytosol)
   Genes: scaffold00013_39712_38537

6. 4-Hydroxyphenylethanol:NAD+ oxidoreductase, EC 1.1.1.1
   NAD + Tyrosol <-> H+ + NADH + 4-Hydroxyphenylacetaldehyde  (cytosol)
   Genes: scaffold00024_26305_25106

7. Aminoacetone:oxygen oxidoreductase(deaminating)(flavin-containing), EC 1.4.3.21
   H2O + O2 + Aminoacetone -> NH3 + H2O2 + 2-Oxopropanal  (cytosol)
   Genes: scaffold00013_39712_38537

8. Phenylethylalcohol:NAD+ oxidoreductase, EC 1.1.1.1
   NAD + 2-phenylethanol <-> H+ + NADH + alpha-Tolualdehyde  (cytosol)
   Genes: scaffold00024_26305_25106

9. Phenethylamine:oxygen oxidoreductase (deaminating), EC 1.4.3.21
   H2O + O2 + Phenethylamine -> NH3 + H2O2 + alpha-Tolualdehyde  (cytosol)
   Genes: scaffold00013_39712_38537

10. primary-amine oxidase, EC 1.4.3.21
   H2O + O2 + 1,3-Propanediamine -> NH3 + H2O2 + 3-Aminopropanal  (cytosol)
   Genes: scaffold00013_39712_38537

11. primary-amine oxidase, EC 1.4.3.21
   O2 + N-Methylputrescine -> NH3 + H2O2 + 1-Methylpyrrolinium  (cytosol)
   Genes: scaffold00013_39712_38537

12. 4-(2-Aminoethyl)-1,2-benzenediol:oxygen oxidoreductase(deaminating)(flavin-containing), EC 1.4.3.21
   H2O + O2 + Dopamine -> NH3 + H2O2 + Protocatechuatealdehyde  (cytosol)
   Genes: scaffold00013_39712_38537

13. rxn03282, EC 1.1.1.1
   NAD + 5beta-Cholestane-3alpha,7alpha,26-triol <-> H+ + NADH + 3alpha,7alpha-Dihydroxy-5beta-cholestan-26-al  (cytosol)
   Genes: scaffold00024_26305_25106

14. 3,4-Dihydroxyphenylethyleneglycol:NAD+ oxidoreductase, EC 1.1.1.1
   NAD + 3,4-Dihydroxyphenylethyleneglycol <-> H+ + NADH + 3,4-Dihydroxymandelaldehyde  (cytosol)
   Genes: scaffold00024_26305_25106

15. rxn03639, EC 1.4.3.21
   H2O + O2 + N-Methylputrescine -> NH3 + H2O2 + 4-Methylaminobutanal  (cytosol)
   Genes: scaffold00013_39712_38537

16. 3-Methylbutanol:NAD(P) oxidoreductase, EC 1.1.1.1
   NAD + Isoamyl alcohol <-> H+ + NADH + 3-Methylbutanal  (cytosol)
   Genes: scaffold00024_26305_25106

17. methylamine:oxygen oxidoreductase (deaminating) (copper-containing), EC 1.4.3.21
   H2O + O2 + Methanamine -> NH3 + H2O2 + Formaldehyde  (cytosol)
   Genes: scaffold00013_39712_38537

18. primary-amine oxidase, EC 1.4.3.21
   H2O + O2 + Cadaverine -> NH3 + H2O2 + 5-Aminopentanal  (cytosol)
   Genes: scaffold00013_39712_38537

19. 1-hydroxymethylnaphthalene:NAD+ oxidoreductase, EC 1.1.1.1
   NAD + 1-Naphthalenemethanol <-> H+ + NADH + 1-Naphthaldehyde  (cytosol)
   Genes: scaffold00024_26305_25106

20. (2-naphthyl)methanol:NAD+ oxidoreductase, EC 1.1.1.1
   NAD + (2-Naphthyl)methanol <-> H+ + NADH + 2-Naphthaldehyde  (cytosol)
   Genes: scaffold00024_26305_25106

21. Trichloroethanol:NAD+ oxidoreductase, EC 1.1.1.1
   H+ + NADH + Chloral hydrate -> H2O + NAD + Trichloroethanol  (cytosol)
   Genes: scaffold00024_26305_25106

22. choline dehydrogenase, EC 1.1.1.1
   NAD + Choline -> H+ + NADH + Betaine aldehyde  (cytosol)
   Genes: scaffold00024_26305_25106

23. rxn12191, EC 1.1.1.1
   NADP + Choline <-> H+ + NADPH + Betaine aldehyde  (cytosol)
   Genes: scaffold00024_26305_25106

24. alcophosphamide:NAD+ oxidoreductase, EC 1.1.1.1
   H+ + NADH + Aldophosphamide <-> NAD + Alcophosphamide  (cytosol)
   Genes: scaffold00024_26305_25106

25. 2-phenyl-1,3-propanediol monocarbamate:NAD+ oxidoreductase, EC 1.1.1.1
   NAD + 2-Phenyl-1,3-propanediol monocarbamate <-> H+ + NADH + 3-Carbamoyl-2-phenylpropionaldehyde  (cytosol)
   Genes: scaffold00024_26305_25106

26. 4-hydroxy-5-phenyltetrahydro-1,3-oxazin-2-one:NAD+ oxidoreductase, EC 1.1.1.1
   NAD + 4-Hydroxy-5-phenyltetrahydro-1,3-oxazin-2-one <-> H+ + NADH + 5-Phenyl-1,3-oxazinane-2,4-dione  (cytosol)
   Genes: scaffold00024_26305_25106

27. trans-3-Chloro-2-propene-1-ol:NAD+ oxidoreductase, EC 1.1.1.1
   NAD + trans-3-Chloro-2-propene-1-ol <-> H+ + NADH + 3-Chloroallyl aldehyde  (cytosol)
   Genes: scaffold00024_26305_25106

28. cis-3-Chloro-2-propene-1-ol:NAD+ oxidoreductase, EC 1.1.1.1
   NAD + cis-3-Chloro-2-propene-1-ol <-> H+ + NADH + cis-3-Chloroallyl aldehyde  (cytosol)
   Genes: scaffold00024_26305_25106

Genes: scaffold00024_26305_25106, scaffold00006_28590_29630, scaffold00013_39712_38537

Subsystem: phenylethanol biosynthesis